A KEGG organism pathway
Organism: Campylobacter peloridis (Prokaryotes > Bacteria > Campylobacterota > Campylobacter)
Genes are placed on KEGG's reference pathway by orthology. The organism may not use every step.

[Reaction sequence 1 (genes listed for only part of it)]
(1) L-Aspartate => 4-Phospho-L-aspartate. ATP + L-Aspartate <=> ADP + 4-Phospho-L-aspartate (R00480, EC 2.7.2.4). Catalysed by aspartate kinase: lysC (CPEL_0737).
(2) 4-Phospho-L-aspartate => L-Aspartate 4-semialdehyde. L-Aspartate 4-semialdehyde + Orthophosphate + NADP+ <=> 4-Phospho-L-aspartate + NADPH + H+ (R02291, EC 1.2.1.11). Catalysed by aspartate-semialdehyde dehydrogenase: asd (CPEL_0481).
(3) L-Aspartate 4-semialdehyde => (2S,4S)-4-Hydroxy-2,3,4,5-tetrahydrodipicolinate. L-Aspartate 4-semialdehyde + Pyruvate <=> (2S,4S)-4-Hydroxy-2,3,4,5-tetrahydrodipicolinate + H2O (R10147, EC 4.3.3.7). Catalysed by 4-hydroxy-tetrahydrodipicolinate synthase: dapA (CPEL_0693).
(4) (2S,4S)-4-Hydroxy-2,3,4,5-tetrahydrodipicolinate => 2,3,4,5-Tetrahydrodipicolinate. 2,3,4,5-Tetrahydrodipicolinate + NAD+ + H2O <=> (2S,4S)-4-Hydroxy-2,3,4,5-tetrahydrodipicolinate + NADH + H+ (R04198, EC 1.17.1.8). Catalysed by 4-hydroxy-tetrahydrodipicolinate reductase: dapB (CPEL_1512). Alternatively: 2,3,4,5-Tetrahydrodipicolinate + NADP+ + H2O <=> (2S,4S)-4-Hydroxy-2,3,4,5-tetrahydrodipicolinate + NADPH + H+ (R04199, EC 1.17.1.8). Catalysed by 4-hydroxy-tetrahydrodipicolinate reductase: dapB.
(5) 2,3,4,5-Tetrahydrodipicolinate => N-Succinyl-2-L-amino-6-oxoheptanedioate. Succinyl-CoA + 2,3,4,5-Tetrahydrodipicolinate + H2O <=> CoA + N-Succinyl-2-L-amino-6-oxoheptanedioate (R04365, EC 2.3.1.117). Catalysed by 2,3,4,5-tetrahydropyridine-2,6-dicarboxylate N-succinyltransferase: dapD (CPEL_0253).
(6) N-Succinyl-2-L-amino-6-oxoheptanedioate <=> N-Succinyl-LL-2,6-diaminoheptanedioate. Reaction R04475. No gene is listed for this step.
(7) N-Succinyl-LL-2,6-diaminoheptanedioate => LL-2,6-Diaminoheptanedioate. N-Succinyl-LL-2,6-diaminoheptanedioate + H2O <=> Succinate + LL-2,6-Diaminoheptanedioate (R02734, EC 3.5.1.18). Catalysed by succinyl-diaminopimelate desuccinylase: dapE (CPEL_1260).
(8) LL-2,6-Diaminoheptanedioate <=> meso-2,6-Diaminoheptanedioate (R02735, EC 5.1.1.7). Catalysed by diaminopimelate epimerase: dapF (CPEL_0055).
(9) meso-2,6-Diaminoheptanedioate => L-Lysine. meso-2,6-Diaminoheptanedioate <=> L-Lysine + CO2 (R00451, EC 4.1.1.20). Catalysed by diaminopimelate decarboxylase: lysA (CPEL_1465).

[Further reactions]
* meso-2,6-Diaminoheptanedioate => UDP-N-acetylmuramoyl-L-alanyl-gamma-D-glutamyl-meso-2,6-diaminopimelate. ATP + UDP-N-acetylmuramoyl-L-alanyl-D-glutamate + meso-2,6-Diaminoheptanedioate <=> ADP + Orthophosphate + UDP-N-acetylmuramoyl-L-alanyl-gamma-D-glutamyl-meso-2,6-diaminopimelate (R02788, EC 6.3.2.13). Catalysed by UDP-N-acetylmuramoyl-L-alanyl-D-glutamate--2,6-diaminopimelate ligase: murE (CPEL_0113).
* UDP-N-acetylmuramoyl-L-alanyl-gamma-D-glutamyl-meso-2,6-diaminopimelate => UDP-N-acetylmuramoyl-L-alanyl-D-glutamyl-6-carboxy-L-lysyl-D-alanyl-D-alanine. ATP + UDP-N-acetylmuramoyl-L-alanyl-gamma-D-glutamyl-meso-2,6-diaminopimelate + D-Alanyl-D-alanine <=> ADP + Orthophosphate + UDP-N-acetylmuramoyl-L-alanyl-D-glutamyl-6-carboxy-L-lysyl-D-alanyl-D-alanine (R04617, EC 6.3.2.10). Catalysed by UDP-N-acetylmuramoyl-tripeptide--D-alanyl-D-alanine ligase: murF (CPEL_0704).
* L-Homoserine <=> L-Aspartate 4-semialdehyde. L-Homoserine + NAD+ <=> L-Aspartate 4-semialdehyde + NADH + H+ (R01773, EC 1.1.1.3). Catalysed by homoserine dehydrogenase: hom (CPEL_1517).
* L-Homoserine <=> L-Aspartate 4-semialdehyde. L-Homoserine + NADP+ <=> L-Aspartate 4-semialdehyde + NADPH + H+ (R01775, EC 1.1.1.3). Catalysed by homoserine dehydrogenase: hom.

The pathway described above: Lysine biosynthesis - Campylobacter peloridis
KEGG pathway cpel00300
Class: Metabolism > Amino acid metabolism
